Organism: Asparagus officinalis
Source: MapMan bin assignment (PLAZA 5.0)

Genes assigned to this bin (1):
- evm.TU.AsparagusV1_02.751.V1.1

MapMan bin: RNA processing > pre-mRNA splicing > U6-associated LSm accessory ribonucleoprotein complex > component LSm3
Identifier: 16.2.3.3
Parent bin: RNA processing > pre-mRNA splicing > U6-associated LSm accessory ribonucleoprotein complex
